UMP biosynthesis via salvage pathway in Xenorhabdus nematophila ATCC 19061

Class: Pyrimidine metabolism. Proteins placed by automatic annotation (unreviewed entries).

Sub-pathway: UMP from uridine
Step 1 of 1: uridine/cytidine kinase (EC 2.7.1.48). Genes: udk (XNC1_1498, D3VBC2)
  uridine + ATP = UMP + ADP + H(+) [RHEA:16825]
  cytidine + ATP = CMP + ADP + H(+) [RHEA:24674]

Sub-pathway: uracil from uridine (phosphorylase route)
Step 1 of 1: uridine phosphorylase (EC 2.4.2.3); pyrimidine-nucleoside phosphorylase (EC 2.4.2.2). Genes: udp (XNC1_3889, D3VBS8)
  uridine + phosphate = alpha-D-ribose 1-phosphate + uracil [RHEA:24388]

Sub-pathway: UMP from uracil
Step 1 of 1: uracil phosphoribosyltransferase (EC 2.4.2.9). Genes: upp (XNC1_2672, D3VI86)
  UMP + diphosphate = 5-phospho-alpha-D-ribose 1-diphosphate + uracil [RHEA:13017]
